MapMan bin: Nutrient uptake > phosphorus assimilation > phosphate uptake > phosphate transporter (PHT1)
Species: Lotus japonicus
Database: MapMan bin assignment (MapMan store resource 543)
Identifier: 25.3.2.1
Parent bin: Nutrient uptake > phosphorus assimilation > phosphate uptake

Genes assigned to this bin (11):
- lotjagi5g1v0185300
- lotjagi4g1v0084800
- lotjagi1g1v0709800
- lotjagi5g1v0180700
- lotjagi6g1v0025100
- lotjagi1g1v0456000
- lotjagi6g1v0005500
- lotjagi1g1v0171100
- lotjagi6g1v0005700
- lotjagi5g1v0185400
- lotjagi1g1v0130000
